Coenzyme metabolism > NAD/NADP biosynthesis > de-novo pathway > quinolinate synthase
Brassica rapa, MapMan bin assignment (PLAZA 5.0)

Identifier: 7.9.1.2
Parent bin: Coenzyme metabolism > NAD/NADP biosynthesis > de-novo pathway

Genes assigned to this bin (1):
- BraSC37t46157Z
